D-ribose degradation in Fusarium mundagurra

Class: Carbohydrate metabolism. Proteins placed by automatic annotation (unreviewed entries).

Sub-pathway: D-ribose 5-phosphate from beta-D-ribopyranose
Step 2 of 2: ribokinase (EC 2.7.1.15). Genes: FMUND_2830 (A0A8H5Z137), FMUND_7111 (A0A8H6DHD3)
  D-ribose + ATP = D-ribose 5-phosphate + ADP + H(+) [RHEA:13697]
